Protein modification > targeting peptide maturation > mitochondrion > MPP mitochondrial signal peptidase heterodimer > subunit beta
Brachypodium distachyon, MapMan bin assignment (PLAZA 5.0)

Identifier: 18.11.2.2.2
Parent bin: Protein modification > targeting peptide maturation > mitochondrion > MPP mitochondrial signal peptidase heterodimer

Genes assigned to this bin (2):
- LOC100836495 (probable mitochondrial-processing peptidase subunit beta, mitochondrial)
- LOC100844576 (probable mitochondrial-processing peptidase subunit beta, mitochondrial)
